Starch and sucrose metabolism in Escherichia fergusonii ATCC 35469
Subsystem of AGORA2 Escherichia fergusonii ATCC 35469, a genome-scale metabolic model of Escherichia fergusonii ATCC 35469, version 2.01. It holds 21 reactions and 16 genes.

reaction | equation | compartment | EC | gene rule | PMID
Amylomaltase (maltotriose) | Maltose + maltotriose => D-glucose + Maltotetraose | cytosol | 2.4.1.25 | g.2499.peg.2051 | -
beta-glucosidase (methyl-alpha-D-glucoside) | H2O + alpha-Methyl-D-glucoside <=> D-glucose + methanol | cytosol | 3.2.1.21 | g.2499.peg.3111 | -
beta-glucosidase | H2O + beta-Methylglucoside <=> D-glucose + methanol | cytosol | 3.2.1.21 | g.2499.peg.3111 | -
Amylomaltase (maltotetraose) | Maltose + Maltotetraose => D-glucose + maltopentaose | cytosol | 2.4.1.25 | g.2499.peg.2051 | -
Amylomaltase (maltopentaose) | Maltose + maltopentaose => D-glucose + Maltohexaose | cytosol | 2.4.1.25 | g.2499.peg.2051 | -
Amylomaltase (maltohexaose) | Maltose + Maltohexaose => D-glucose + maltoheptaose | cytosol | 2.4.1.25 | g.2499.peg.2051 | -
Maltodextrin phosphorylase (maltoheptaose) | maltoheptaose + phosphate <=> D-Glucose 1-phosphate + Maltohexaose | cytosol | 2.4.1.1 | g.2499.peg.2734 | -
3 phospho D glyceroyl phosphate alpha D glucose 1 phosphate 6 phosphotransferase | 3-Phospho-D-glyceroyl phosphate + D-Glucose 1-phosphate <=> 3-Phospho-D-glycerate + Alpha-D-Glucose 1,6-bisphosphate | cytosol | - | g.2499.peg.3000 | -
Maltodextrin phosphorylase (maltopentaose) | maltopentaose + phosphate <=> D-Glucose 1-phosphate + Maltotetraose | cytosol | 2.4.1.1 | g.2499.peg.2734 | -
Maltodextrin phosphorylase (maltohexaose) | Maltohexaose + phosphate <=> D-Glucose 1-phosphate + maltopentaose | cytosol | 2.4.1.1 | g.2499.peg.2734 | -
1,4-beta-D-Glucan glucohydrolase | cellobiose + H2O => 2 D-glucose | cytosol | 3.2.1.21 | g.2499.peg.3111 | -
beta-glucoside kinase, cellobiose kinase | ATP + cellobiose => 6-Phospho-beta-D-glucosyl-(1,4)-D-glucose + ADP + H+ | cytosol | - | g.2499.peg.630 | -
glycogen synthase (ADPGlc) | ADP alpha-D-glucoside(2-) => ADP + Glycogen + H+ | cytosol | 2.4.1.21 | g.2499.peg.2495 | -
glycogen phosphorylase | Glycogen + phosphate => D-Glucose 1-phosphate | cytosol | - | g.2499.peg.2734 or g.2499.peg.2152 | -
Alpha-Glucosidase | H2O + Maltose => 2 D-glucose | cytosol | 3.2.1.20 | g.2499.peg.1780 or g.2499.peg.1885 | -
maltose-6-phosphate hydrolase | H2O + Maltose 6-phosphate => D-Glucose 6-phosphate + D-glucose | cytosol | 3.2.1.122 | g.2499.peg.3861 | -
alpha,alpha-trehalose-phosphate synthase (UDP-forming) | D-Glucose 6-phosphate + UDPglucose => H+ + alpha,alpha-Trehalose 6-phosphate + UDP | cytosol | 2.4.1.15 | g.2499.peg.148 | -
trehalose-6-phosphate hydrolase | H2O + alpha,alpha-Trehalose 6-phosphate => D-Glucose 6-phosphate + D-glucose | cytosol | 3.2.1.93 | g.2499.peg.3112 | -
trehalose-phosphatase | H2O + alpha,alpha-Trehalose 6-phosphate => phosphate + Trehalose | cytosol | 3.1.3.12 | g.2499.peg.942 | -
Alpha, Alpha-Trehalase | H2O + Trehalose => 2 D-glucose | cytosol | 3.2.1.28 | g.2499.peg.650 or g.2499.peg.2059 | -
UDPglucose Pyrophosphohydrolase | H2O + UDPglucose => D-Glucose 1-phosphate + 2 H+ + UMP | cytosol | 3.6.1.45, 3.6.1.8, 3.6.1.9 | g.2499.peg.3668 | -

Genes: g.2499.peg.2051, g.2499.peg.3111, g.2499.peg.630, g.2499.peg.3000, g.2499.peg.2734, g.2499.peg.2152, g.2499.peg.2495, g.2499.peg.1780, g.2499.peg.1885, g.2499.peg.3861, g.2499.peg.3112, g.2499.peg.942, g.2499.peg.148, g.2499.peg.650, g.2499.peg.2059, g.2499.peg.3668